Organism: Enterococcus hermanniensis. Proteins placed by automatic annotation (unreviewed entries).

Member: purine-nucleoside phosphorylase (EC 2.4.2.1). Genes: RV04_GL002146 (A0A1L8TMC2)
  a purine 2'-deoxy-D-ribonucleoside + phosphate = a purine nucleobase + 2-deoxy-alpha-D-ribose 1-phosphate [RHEA:36431]

Pathway: purine nucleoside salvage (purine metabolism) in Enterococcus hermanniensis.
